MapMan bin: Amino acid metabolism > biosynthesis > pyruvate family > pyruvate-derived amino acids > leucine
Species: Acer truncatum
Database: MapMan bin assignment (PLAZA 5.0)
Identifier: 4.1.3.2.5
Parent bin: Amino acid metabolism > biosynthesis > pyruvate family > pyruvate-derived amino acids
Child terms with annotated genes: Amino acid metabolism > biosynthesis > pyruvate family > pyruvate-derived amino acids > leucine > 2-isopropylmalate synthase (2); Amino acid metabolism > biosynthesis > pyruvate family > pyruvate-derived amino acids > leucine > isopropylmalate isomerase heterodimer (3); Amino acid metabolism > biosynthesis > pyruvate family > pyruvate-derived amino acids > leucine > 3-isopropylmalate dehydrogenase (3)

Amino acid metabolism > biosynthesis > pyruvate family > pyruvate-derived amino acids > leucine > 2-isopropylmalate synthase (2):
Atru.chr8.1337, Atru.chr3.1618

Amino acid metabolism > biosynthesis > pyruvate family > pyruvate-derived amino acids > leucine > isopropylmalate isomerase heterodimer (3):
Atru.chr4.1904, Atru.chr4.1907, Atru.chr9.1286

Amino acid metabolism > biosynthesis > pyruvate family > pyruvate-derived amino acids > leucine > 3-isopropylmalate dehydrogenase (3):
- Atru.chr12.1590
- Atru.chr10.413
- Atru.chr13.1967
